One subsystem of AGORA2 Campylobacter jejuni CJM1cam, a genome-scale metabolic model of Campylobacter jejuni CJM1cam, version 2.01: 6 reactions and 5 genes.

- D-Erythrose 4-phosphate + Water + Nicotinamide adenine dinucleotide ⇌ 4-Phospho-D-erythronate + 2 proton + Nicotinamide adenine dinucleotide - reduced in the cytosol. Erythrose 4-phosphate dehydrogenase (EC 1.2.1.72), encoded by Campylobacter_jejuni_CJM1cam__.RAST.CDS.1324.
- 3-Amino-2-oxopropyl phosphate + 1-deoxy-D-xylulose 5-phosphate → 2 Water + proton + Pyridoxine 5-phosphate + hydrogenphosphate in the cytosol. pyridoxine 5-phosphate synthase (EC 2.6.99.2), encoded by Campylobacter_jejuni_CJM1cam__.RAST.CDS.1189.
- Glyceraldehyde 3-phosphate + L-glutamine + D-ribulose 5-phosphate(2-) → L-glutamate + 3 Water + proton + hydrogenphosphate + Pyridoxal 5-phosphate in the cytosol. Pyridoxine biosynthesis glutamine amidotransferase (EC 2.4.2.-), no gene assigned.
- L-glutamate + 2-Oxo-3-hydroxy-4-phosphobutanoate ⇌ 2-Oxoglutarate + O-Phospho-4-hydroxy-L-threonine in the cytosol. O-Phospho-4-hydroxy-L-threonine:2-oxoglutarate aminotransferase (EC 2.6.1.52), encoded by Campylobacter_jejuni_CJM1cam__.RAST.CDS.303.
- Water + O-Phospho-4-hydroxy-L-threonine → 4-Hydroxy-L-threonine + hydrogenphosphate in the cytosol. 4-Hydroxy-L-threonine synthase (EC 4.2.3.1), encoded by Campylobacter_jejuni_CJM1cam__.RAST.CDS.771.
- Nicotinamide adenine dinucleotide + O-Phospho-4-hydroxy-L-threonine ⇌ 2-Amino-3-oxo-4-phosphonooxybutyrate + proton + Nicotinamide adenine dinucleotide - reduced in the cytosol. NAD-dependent threonine 4-phosphate dehydrogenase (EC 1.1.1.262), encoded by Campylobacter_jejuni_CJM1cam__.RAST.CDS.1190.

Genes: Campylobacter_jejuni_CJM1cam__.RAST.CDS.771, Campylobacter_jejuni_CJM1cam__.RAST.CDS.1324, Campylobacter_jejuni_CJM1cam__.RAST.CDS.303, Campylobacter_jejuni_CJM1cam__.RAST.CDS.1189, Campylobacter_jejuni_CJM1cam__.RAST.CDS.1190

Subsystem: Vitamin B6 metabolism